# Inositol phosphate metabolism - Bordetella pseudohinzii
KEGG pathway bpdz00562
Organism: Bordetella pseudohinzii (Prokaryotes > Bacteria > Betaproteobacteria > Bordetella)
Projected from a reference pathway through KEGG orthologs, so not all of it need apply to this organism.
Class: Metabolism > Carbohydrate metabolism

[Reactions]
  1D-myo-Inositol 3-phosphate => myo-Inositol. 1D-myo-Inositol 3-phosphate + H2O <=> myo-Inositol + Orthophosphate (R01187, EC 3.1.3.25). Catalysed by myo-inositol-1(or 4)-monophosphatase: BBN53_03460, BBN53_15650.
  1-Phosphatidyl-D-myo-inositol => Inositol 1-phosphate. 1-Phosphatidyl-D-myo-inositol + H2O <=> Inositol 1-phosphate + 1,2-Diacyl-sn-glycerol (R03332, EC 3.1.4.3). Catalysed by phospholipase C: BBN53_05775.
  Inositol 1-phosphate => myo-Inositol. Inositol 1-phosphate + H2O <=> myo-Inositol + Orthophosphate (R01185, EC 3.1.3.25). Catalysed by myo-inositol-1(or 4)-monophosphatase: BBN53_03460, BBN53_15650.
  3-Oxopropanoate => Acetyl-CoA. 3-Oxopropanoate + CoA + NAD+ <=> Acetyl-CoA + CO2 + NADH + H+ (R00705, EC 1.2.1.18, 1.2.1.27). Catalysed by malonate-semialdehyde dehydrogenase (acetylating) / methylmalonate-semialdehyde dehydrogenase: BBN53_06050, BBN53_18230, BBN53_10605.
  3-Oxopropanoate => Acetyl-CoA. 3-Oxopropanoate + CoA + NADP+ <=> Acetyl-CoA + CO2 + NADPH + H+ (R00706, EC 1.2.1.18). Catalysed by malonate-semialdehyde dehydrogenase (acetylating) / methylmalonate-semialdehyde dehydrogenase: BBN53_06050, BBN53_18230, BBN53_10605.
  Glycerone phosphate => D-Glyceraldehyde 3-phosphate. D-Glyceraldehyde 3-phosphate <=> Glycerone phosphate (R01015, EC 5.3.1.1). Catalysed by triosephosphate isomerase (TIM): BBN53_16345.
  myo-Inositol 4-phosphate => myo-Inositol. myo-Inositol 4-phosphate + H2O <=> myo-Inositol + Orthophosphate (R01186, EC 3.1.3.25). Catalysed by myo-inositol-1(or 4)-monophosphatase: BBN53_03460, BBN53_15650.
